Pathway: Carbapenem biosynthesis - Methylophaga pinxianii
KEGG pathway mpin00332
Organism: Methylophaga pinxianii (Prokaryotes > Bacteria > other Gammaproteobacteria > Methylophaga)
The steps and any description are KEGG's general ones. This genome's genes are matched to them by orthology.
Class: Metabolism > Biosynthesis of other secondary metabolites

[Reactions]
L-Glutamate => L-Glutamyl 5-phosphate. ATP + L-Glutamate <=> ADP + L-Glutamyl 5-phosphate (R00239, EC 2.7.2.11). Catalysed by glutamate 5-kinase: proB (LGT42_000215).
L-Glutamyl 5-phosphate => L-Glutamate 5-semialdehyde. L-Glutamate 5-semialdehyde + Orthophosphate + NADP+ <=> L-Glutamyl 5-phosphate + NADPH + H+ (R03313, EC 1.2.1.41). Catalysed by glutamate-5-semialdehyde dehydrogenase: LGT42_012060.
